Organism: Tarenaya hassleriana
Source: MapMan bin assignment (PLAZA 5.0)

Genes assigned to this bin (1):
- THA.LOC104819998

MapMan bin: RNA biosynthesis > RNA polymerase II-dependent transcription > transcription elongation > PAF1C transcription initiation and elongation complex > component ELF7/PAF1
Identifier: 15.3.5.1.1
Parent bin: RNA biosynthesis > RNA polymerase II-dependent transcription > transcription elongation > PAF1C transcription initiation and elongation complex
